MapMan bin: Cytoskeleton organisation > nuclear dynamics > nuclear movement > SUN-WIP cytoskeleton-nucleoskeleton-linker complex > outer nuclear envelope component WIP
Species: Oryza sativa ssp. japonica
Database: MapMan bin assignment (PLAZA 5.0)
Identifier: 20.4.2.1.2
Parent bin: Cytoskeleton organisation > nuclear dynamics > nuclear movement > SUN-WIP cytoskeleton-nucleoskeleton-linker complex

Genes assigned to this bin (3):
- LOC4336124 (WPP domain-interacting protein 2)
- LOC4347396 (WPP domain-interacting protein 1)
- LOC4345933 (WPP domain-interacting protein 1)
